Pathway: Alanine, aspartate and glutamate metabolism - Nocardioides aromaticivorans
KEGG pathway naro00250
Organism: Nocardioides aromaticivorans (Prokaryotes > Bacteria > Actinomycetota > Nocardioides)
The steps and any description are KEGG's general ones. This genome's genes are matched to them by orthology.
Class: Metabolism > Amino acid metabolism

GABA (gamma-Aminobutyrate) shunt (module M00027, partly present):
1) L-Glutamate => 4-Aminobutanoate. Reaction R00261. No gene is listed for this step.
2) 4-Aminobutanoate <=> Succinate semialdehyde. 4-Aminobutanoate + 2-Oxoglutarate <=> Succinate semialdehyde + L-Glutamate (R01648, EC 2.6.1.19). Catalysed by 4-aminobutyrate aminotransferase / (S)-3-amino-2-methylpropionate transaminase / 5-aminovalerate transaminase: gabT (CFH99_02190).
3) Succinate semialdehyde => Succinate. Succinate semialdehyde + NAD+ + H2O <=> Succinate + NADH + H+ (R00713, EC 1.2.1.16). Catalysed by succinate-semialdehyde dehydrogenase / glutarate-semialdehyde dehydrogenase: CFH99_02200, CFH99_04950, gabD2 (CFH99_06135), gabD2 (CFH99_18155), gabD2 (CFH99_19285), CFH99_22755, CFH99_23575, CFH99_24785. Alternatively: Succinate semialdehyde + NADP+ + H2O <=> Succinate + NADPH + H+ (R00714, EC 1.2.1.16, 1.2.1.79). Catalysed by succinate-semialdehyde dehydrogenase / glutarate-semialdehyde dehydrogenase: CFH99_02200, CFH99_04950, gabD2, CFH99_22755, CFH99_23575, CFH99_24785.

Further reactions:
L-Glutamate <=> Ammonia + 2-Oxoglutarate. L-Glutamate + NAD+ + H2O <=> 2-Oxoglutarate + Ammonia + NADH + H+ (R00243, EC 1.4.1.2, 1.4.1.3). Catalysed by glutamate dehydrogenase (NAD(P)+): CFH99_02195; glutamate dehydrogenase: CFH99_08675.
L-Glutamate <=> Ammonia + 2-Oxoglutarate. L-Glutamate + NADP+ + H2O <=> 2-Oxoglutarate + Ammonia + NADPH + H+ (R00248, EC 1.4.1.13, 1.4.1.3). Catalysed by glutamate dehydrogenase (NAD(P)+): CFH99_02195; glutamate synthase (NADPH) large chain: CFH99_10960; glutamate synthase (NADPH) small chain: gltD (CFH99_10965).
L-Glutamine + 2-Oxoglutarate => L-Glutamate. 2 L-Glutamate + NADP+ <=> L-Glutamine + 2-Oxoglutarate + NADPH + H+ (R00114, EC 1.4.1.13). Catalysed by glutamate synthase (NADPH) large chain: CFH99_10960; glutamate synthase (NADPH) small chain: gltD.
L-Glutamate => L-Glutamine. ATP + L-Glutamate + Ammonia <=> ADP + Orthophosphate + L-Glutamine (R00253, EC 6.3.1.2). Catalysed by glutamine synthetase: CFH99_04460, CFH99_04625, CFH99_04885, CFH99_14610, glnA (CFH99_14615), CFH99_15385, CFH99_22490, CFH99_23065, CFH99_23105.
L-Glutamine => Ammonia + L-Glutamate. L-Glutamine + H2O <=> L-Glutamate + Ammonia (R00256, EC 3.5.1.2, 6.3.5.5). Catalysed by glutaminase: glsA (CFH99_23085); carbamoyl-phosphate synthase large subunit: carB (CFH99_13760); carbamoyl-phosphate synthase small subunit: CFH99_13765; phosphoribosylformylglycinamidine synthase subunit PurQ / glutaminase: CFH99_21030.
L-Glutamine => Carbamoyl phosphate. 2 ATP + L-Glutamine + HCO3- + H2O <=> 2 ADP + Orthophosphate + L-Glutamate + Carbamoyl phosphate (R00575, EC 6.3.5.5). Catalysed by carbamoyl-phosphate synthase large subunit: carB; carbamoyl-phosphate synthase small subunit: CFH99_13765.
L-Glutamine => D-Glucosamine 6-phosphate. L-Glutamine + D-Fructose 6-phosphate <=> L-Glutamate + D-Glucosamine 6-phosphate (R00768, EC 2.6.1.16). Catalysed by glutamine---fructose-6-phosphate transaminase (isomerizing): glmS (CFH99_19530), glmS (CFH99_23655).
L-Glutamine => 5-Phosphoribosylamine. 5-Phosphoribosylamine + Diphosphate + L-Glutamate <=> L-Glutamine + 5-Phospho-alpha-D-ribose 1-diphosphate + H2O (R01072, EC 2.4.2.14). Catalysed by amidophosphoribosyltransferase: CFH99_20965.
(S)-1-Pyrroline-5-carboxylate <=> L-Glutamate. (S)-1-Pyrroline-5-carboxylate + NAD+ + 2 H2O <=> L-Glutamate + NADH + H+ (R00707, EC 1.2.1.88). Catalysed by 1-pyrroline-5-carboxylate dehydrogenase: pruA (CFH99_09075).
(S)-1-Pyrroline-5-carboxylate <=> L-Glutamate. (S)-1-Pyrroline-5-carboxylate + NADP+ + 2 H2O <=> L-Glutamate + NADPH + H+ (R00708, EC 1.2.1.88). Catalysed by 1-pyrroline-5-carboxylate dehydrogenase: pruA.
L-Alanine <=> Pyruvate. L-Alanine + 2-Oxoglutarate <=> Pyruvate + L-Glutamate (R00258, EC 2.6.1.2). Catalysed by alanine-synthesizing transaminase: CFH99_24895.
Pyruvate => L-Alanine. L-Alanine + NAD+ + H2O <=> Pyruvate + Ammonia + NADH + H+ (R00396, EC 1.4.1.1). Catalysed by alanine dehydrogenase: ald (CFH99_11945).
L-Aspartate => Oxaloacetate. L-Aspartate + H2O + Oxygen <=> Oxaloacetate + Ammonia + Hydrogen peroxide (R00357, EC 1.4.3.16). Catalysed by L-aspartate oxidase: CFH99_03020.
L-Asparagine => L-Aspartate. L-Asparagine + H2O <=> L-Aspartate + Ammonia (R00485, EC 3.5.1.1). Catalysed by L-asparaginase: CFH99_19825.
L-Aspartate <=> D-Aspartate (R00491, EC 5.1.1.13). Catalysed by aspartate racemase: CFH99_20455.
L-Aspartate => N6-(1,2-Dicarboxyethyl)-AMP. GTP + IMP + L-Aspartate <=> GDP + Orthophosphate + N6-(1,2-Dicarboxyethyl)-AMP (R01135, EC 6.3.4.4). Catalysed by adenylosuccinate synthase: CFH99_21175.
N6-(1,2-Dicarboxyethyl)-AMP => Fumarate. N6-(1,2-Dicarboxyethyl)-AMP <=> Fumarate + AMP (R01083, EC 4.3.2.2). Catalysed by adenylosuccinate lyase: CFH99_21115.
L-Aspartate => N-Carbamoyl-L-aspartate. Carbamoyl phosphate + L-Aspartate <=> Orthophosphate + N-Carbamoyl-L-aspartate (R01397, EC 2.1.3.2). Catalysed by aspartate carbamoyltransferase catalytic subunit: CFH99_13775.
L-Aspartate => N-(L-Arginino)succinate. ATP + L-Citrulline + L-Aspartate <=> AMP + Diphosphate + N-(L-Arginino)succinate (R01954, EC 6.3.4.5). Catalysed by argininosuccinate synthase: CFH99_11870.
N-(L-Arginino)succinate => Fumarate. N-(L-Arginino)succinate <=> Fumarate + L-Arginine (R01086, EC 4.3.2.1). Catalysed by argininosuccinate lyase: argH (CFH99_11880).
